Target: TRAV5
Organism: Homo sapiens
Evidence: text mining, prediction, high-throughput screens or automatic expansion of pathway diagrams; not curated as such by hand
Identifier: A0A0B4J249
Protein name: T cell receptor alpha variable 5

Text-mined or predicted regulation:
Transcription factors without a cited paper, each regulates transcription of TRAV5: CTCF [PAZAR, DoRothEA confidence D]

Intercellular roles and location: plasma membrane, receptor